Pathway: Sulfur metabolism - Novosphingobium rhizosphaerae
KEGG pathway nrz00920
Organism: Novosphingobium rhizosphaerae (Prokaryotes > Bacteria > Alphaproteobacteria > Novosphingobium)
The steps and any description are KEGG's general ones. This genome's genes are matched to them by orthology.
Only part of this genome's gene assignments is listed here.
Class: Metabolism > Energy metabolism

Reactions
* Sulfate <=> Adenylyl sulfate. ATP + Sulfate <=> Diphosphate + Adenylyl sulfate (R00529, EC 2.7.7.4). Catalysed by bifunctional enzyme CysN/CysC: cysN (R9J51_17230); sulfate adenylyltransferase subunit 2: cysD (R9J51_17235).
* Adenylyl sulfate => 3'-Phosphoadenylyl sulfate. ATP + Adenylyl sulfate <=> ADP + 3'-Phosphoadenylyl sulfate (R00509, EC 2.7.1.25). Catalysed by bifunctional enzyme CysN/CysC: cysN.
